Fatty acid metabolism in Cocos nucifera

Class: Lipid metabolism. Proteins placed by automatic annotation (unreviewed entries).

Other members. Genes: FAB (A0A0C4MIW7), COCNU_01G014520 (A0A8K0HWF0), COCNU_01G020920 (A0A8K0HXT9), COCNU_02G008660 (A0A8K0HZX3), COCNU_11G002960 (A0A8K0N8Z0)
